# Cytoskeleton organisation > plastid movement

Organism: Panicum hallii
Source: MapMan bin assignment (PLAZA 5.0)

Cytoskeleton organisation > plastid movement > motility factor (CHUP) (1):
Pahal.3G169800

Cytoskeleton organisation > plastid movement > accessory motility factor (KAC) (1):
- Pahal.4G254200

Cytoskeleton organisation > plastid movement > actin filament-bundling factor (THRUMIN) (1):
- Pahal.5G536600

Cytoskeleton organisation > plastid movement > actin stability factor (PMI1) (2):
Pahal.2G360500, Pahal.9G401300

Cytoskeleton organisation > plastid movement > actin stability co-factor (PMIR) (1):
Pahal.5G183300

Cytoskeleton organisation > plastid movement > actin filament reorganisation factor (JAC1) (1):
- Pahal.9G566600

Cytoskeleton organisation > plastid movement > WEB1-PMI2 actin filament reorganisation complex (3):
Pahal.2G448800, Pahal.9G439500, Pahal.5G197000

Identifier: 20.5
Parent bin: Cytoskeleton organisation
Child terms with annotated genes: Cytoskeleton organisation > plastid movement > motility factor (CHUP) (1); Cytoskeleton organisation > plastid movement > accessory motility factor (KAC) (1); Cytoskeleton organisation > plastid movement > actin filament-bundling factor (THRUMIN) (1); Cytoskeleton organisation > plastid movement > actin stability factor (PMI1) (2); Cytoskeleton organisation > plastid movement > actin stability co-factor (PMIR) (1); Cytoskeleton organisation > plastid movement > actin filament reorganisation factor (JAC1) (1); Cytoskeleton organisation > plastid movement > WEB1-PMI2 actin filament reorganisation complex (3)
